Pathway: Phosphonate and phosphinate metabolism - Nitrospira moscoviensis
KEGG pathway nmv00440
Organism: Nitrospira moscoviensis (Prokaryotes > Bacteria > Nitrospirota > Nitrospira)
Derived from the reference map by orthology, which does not show that the pathway is active here.
Class: Metabolism > Metabolism of other amino acids

Natural products containing carbon-phosphorous bonds, so-called C-P compounds, are derivatives of phosphonate and phosphinate with substitution of alkyl group for hydrogen of phosphorus-hydrogen bonds. C-P compounds have been found in many organisms, but only protists and bacteria, mostly Actinobacteria, have biosynthetic capacity. A common reaction in the biosynthetic pathway is C-P bond forming reaction from phosphoenolpyruvate (PEP) to phosphonopyruvate (PnPy) catalyzed by PEP phosphomutase. 2-Aminoethylphosphonate (AEP) is the most abundant C-P compound in the natural world. AEP derivatives include phosphonoprotein, phosphonoglycan, and phosphonolipid. Other known C-P compounds are bioactive substances used in medicine (antibiotics) and agriculture (herbicide) such as fosfomycin, FR-33289, rhizocticin, and bialaphos.

## Reactions
Phosphoenolpyruvate <=> 3-Phosphonopyruvate (R00661, EC 5.4.2.9). Catalysed by phosphoenolpyruvate phosphomutase: pepM (NITMOv2_0598).
2-Aminoethylphosphonate => Phosphonoacetaldehyde. 2-Aminoethylphosphonate + Pyruvate <=> Phosphonoacetaldehyde + L-Alanine (R04152, EC 2.6.1.37). Catalysed by 2-aminoethylphosphonate-pyruvate transaminase: phnW (NITMOv2_0603).
